Path2Models BMID000000142228: Aflatoxin biosynthesis
Organism: Gordonia sp. KTR9
1 reaction and 3 genes.
The model assigns no subsystems; reactions are grouped by the KEGG pathway of their KEGG reaction, so a group may be only a fragment of its pathway. Arrows are two-way because the pipeline did not curate directions.

1. Acetyl-CoA:carbon-dioxide ligase (ADP-forming) (MNXR358_i), EC 6.4.1.2
   H(+) + malonyl-CoA(5-) + ADP + phosphate ⇌ acetyl-CoA(4-) + ATP + bicarbonate  (intracellular)
   Genes: KTR9_1252 or KTR9_1272 or KTR9_1770